Enzyme classification > EC_2 transferases > EC_2.8 transferase transferring sulfur-containing group
Chenopodium quinoa, MapMan bin assignment (MapMan store resource 546)

Identifier: 50.2.8
Parent bin: Enzyme classification > EC_2 transferases

Genes assigned to this bin (62):
aur62026499-ra aur62032577-ra aur62038024-ra aur62016467-ra aur62034060-ra aur62032602-ra aur62032587-ra aur62014516-ra aur62002315-ra aur62019599-ra aur62032590-ra aur62011636-ra aur62032603-ra aur62014511-ra aur62031696-ra aur62002449-ra aur62014517-ra aur62043202-ra aur62031708-ra aur62031697-ra aur62031699-ra aur62037079-ra aur62032580-ra aur62012804-ra aur62007875-ra
aur62031694-ra aur62015376-ra aur62005234-ra aur62032613-ra aur62011635-ra aur62031734-ra aur62038018-ra aur62036492-ra aur62032581-ra aur62031726-ra aur62031703-ra aur62000731-ra aur62037501-ra aur62031700-ra aur62032578-ra aur62004753-ra aur62032619-ra aur62016466-ra aur62021849-ra aur62038023-ra aur62038017-ra aur62003061-ra aur62014513-ra aur62014512-ra aur62032617-ra
aur62032600-ra aur62023740-ra aur62031698-ra aur62031717-ra aur62032588-ra aur62032576-ra aur62032579-ra aur62020970-ra aur62032589-ra aur62029465-ra aur62032591-ra aur62043203-ra
